Fatty acids biosynthesis in Modestobacter marinus BC501

Genome GCF_000306785.1 (Actinomycetota); 14 of 15 orthologous groups present.

- AccA, Acetyl-CoA carboxylase alpha subunit (COG0825; EC 6.4.1.2): MODMU_RS00775 (WP_231851736.1, 577 aa), MODMU_RS04470 (WP_014738986.1, 508 aa)
  hydrogencarbonate + acetyl-CoA + ATP = malonyl-CoA + ADP + phosphate + H(+)
- AccB, Biotin carboxyl carrier protein (COG0511): MODMU_RS00770 (WP_014738233.1, 159 aa), MODMU_RS08845 (WP_041795115.1, 399 aa)
- AccC, Biotin carboxylase (COG0439; EC 6.3.4.14): MODMU_RS02355 (WP_014738560.1, 281 aa)
  N(6)-biotinyl-L-lysyl-[protein] + hydrogencarbonate + ATP = N(6)-carboxybiotinyl-L-lysyl-[protein] + ADP + phosphate + H(+)
- AccD, Acetyl-CoA carboxylase beta subunit (COG0777; EC 6.4.1.2): MODMU_RS00775 (WP_231851736.1, 577 aa), MODMU_RS04470 (WP_014738986.1, 508 aa)
  hydrogencarbonate + acetyl-CoA + ATP = malonyl-CoA + ADP + phosphate + H(+)
- FabD, Malonyl CoA-acyl carrier protein transacylase (COG0331; EC 2.3.1.39): MODMU_RS00755 (WP_014738230.1, 322 aa), MODMU_RS08845 (WP_041795115.1, 399 aa)
  holo-[ACP] + malonyl-CoA = malonyl-[ACP] + CoA
- FabH, 3-oxoacyl-[acyl-carrier-protein] synthase III (COG0332; EC 2.3.1.41;EC 2.3.1.180): MODMU_RS08840 (WP_014739880.1, 322 aa), MODMU_RS10755 (WP_014740258.1, 341 aa), MODMU_RS11825 (WP_014740480.1, 651 aa)
  a fatty acyl-[ACP] + malonyl-[ACP] + H(+) = a 3-oxoacyl-[ACP] + holo-[ACP] + CO2; malonyl-[ACP] + acetyl-CoA + H(+) = 3-oxobutanoyl-[ACP] + CO2 + CoA
- FabG, 3-oxoacyl-[acyl-carrier-protein] reductase (COG1028; EC 1.1.1.100): MODMU_RS00500 (WP_014738178.1, 251 aa), MODMU_RS00605 (WP_014738199.1, 255 aa), MODMU_RS00900 (WP_014738263.1, 264 aa), MODMU_RS01605 (WP_014738400.1, 446 aa), MODMU_RS01805 (WP_014738442.1, 302 aa), MODMU_RS03560 (WP_014738801.1, 250 aa), MODMU_RS05830 (WP_014739265.1, 261 aa), MODMU_RS06255 (WP_041796059.1, 231 aa), MODMU_RS06295 (WP_014739363.1, 283 aa), MODMU_RS06455 (WP_014739394.1, 257 aa), MODMU_RS07250 (WP_041795037.1, 248 aa), MODMU_RS08445 (WP_014739801.1, 259 aa), MODMU_RS09720 (WP_014740054.1, 281 aa), MODMU_RS09745 (WP_014740059.1, 169 aa), MODMU_RS09915 (WP_014740091.1, 234 aa), MODMU_RS10145 (WP_014740138.1, 247 aa), MODMU_RS10640 (WP_197537403.1, 256 aa), MODMU_RS10960 (WP_014740301.1, 284 aa), MODMU_RS10965 (WP_014740302.1, 275 aa), MODMU_RS11490 (WP_014740410.1, 266 aa), MODMU_RS11815 (WP_014740478.1, 271 aa), MODMU_RS13605 (WP_197537324.1, 251 aa), MODMU_RS13940 (WP_014740923.1, 260 aa), MODMU_RS14060 (WP_014740949.1, 310 aa), MODMU_RS14085 (WP_014740954.1, 297 aa), MODMU_RS14090 (WP_014740955.1, 295 aa), MODMU_RS14285 (WP_014740996.1, 256 aa), MODMU_RS14500 (WP_166503498.1, 273 aa), MODMU_RS14620 (WP_014741068.1, 297 aa), MODMU_RS15500 (WP_014741251.1, 285 aa), MODMU_RS16335 (WP_014741420.1, 254 aa), MODMU_RS17025 (WP_014741560.1, 261 aa), MODMU_RS17145 (WP_014741586.1, 253 aa), MODMU_RS17425 (WP_014741640.1, 252 aa), MODMU_RS17500 (WP_014741656.1, 244 aa), MODMU_RS19020 (WP_197537349.1, 232 aa), MODMU_RS19765 (WP_014742152.1, 267 aa), MODMU_RS19865 (WP_014742171.1, 257 aa), MODMU_RS19885 (WP_014742175.1, 297 aa), MODMU_RS20170 (WP_014742230.1, 269 aa), MODMU_RS22275 (WP_014742651.1, 256 aa), MODMU_RS24770 (WP_014743156.1, 251 aa), MODMU_RS24820 (WP_014743166.1, 260 aa), MODMU_RS25380 (WP_014743285.1, 249 aa), MODMU_RS25545 (WP_014743319.1, 278 aa), MODMU_RS25550 (WP_014743320.1, 273 aa), MODMU_RS25980 (WP_014743411.1, 696 aa)
  a (3R)-hydroxyacyl-[ACP] + NADP(+) = a 3-oxoacyl-[ACP] + NADPH + H(+)
- FabI, Enoyl-[acyl-carrier-protein] reductase (COG0623; EC 1.3.1.9): MODMU_RS09920 (WP_014740092.1, 255 aa)
  a 2,3-saturated acyl-[ACP] + NAD(+) = a (2E)-enoyl-[ACP] + NADH + H(+)
- FabB, 3-oxoacyl-[acyl-carrier-protein] synthase (COG0304; EC 2.3.1.41): MODMU_RS00740 (WP_014738227.1, 412 aa), MODMU_RS00745 (WP_014738228.1, 431 aa), MODMU_RS08830 (WP_014739878.1, 412 aa)
  a fatty acyl-[ACP] + malonyl-[ACP] + H(+) = a 3-oxoacyl-[ACP] + holo-[ACP] + CO2
- PaaJ, Acetyl-CoA acetyltransferase (COG0183; EC 2.3.1.9): MODMU_RS00365 (WP_014738150.1, 399 aa), MODMU_RS01600 (WP_041795751.1, 425 aa), MODMU_RS04730 (WP_014739038.1, 406 aa), MODMU_RS18490 (WP_014741893.1, 407 aa), MODMU_RS18970 (WP_014741988.1, 405 aa), MODMU_RS21360 (WP_014742465.1, 409 aa), MODMU_RS24940 (WP_014743192.1, 379 aa)
  2 acetyl-CoA = acetoacetyl-CoA + CoA
- FadB, 3-hydroxyacyl-CoA dehydrogenase (COG1250; EC 1.1.1.35): MODMU_RS00280 (WP_041794792.1, 285 aa), MODMU_RS18495 (WP_014741894.1, 692 aa), MODMU_RS21395 (WP_041795517.1, 564 aa)
  a (3S)-3-hydroxyacyl-CoA + NAD(+) = a 3-oxoacyl-CoA + NADH + H(+)
- CaiD, Enoyl-CoA hydratase/carnithine racemase (COG1024; EC 4.2.1.17;EC 4.2.1.149): MODMU_RS00275 (WP_014738132.1, 259 aa), MODMU_RS04510 (WP_014738993.1, 260 aa), MODMU_RS05195 (WP_014739135.1, 242 aa), MODMU_RS06085 (WP_014739318.1, 254 aa), MODMU_RS06925 (WP_014739489.1, 262 aa), MODMU_RS08385 (WP_014739789.1, 261 aa), MODMU_RS11260 (WP_014740362.1, 273 aa), MODMU_RS16870 (WP_014741529.1, 223 aa), MODMU_RS17185 (WP_014741594.1, 258 aa), MODMU_RS18495 (WP_014741894.1, 692 aa), MODMU_RS21295 (WP_014742453.1, 261 aa), MODMU_RS21405 (WP_014742474.1, 257 aa), MODMU_RS24095 (WP_014743017.1, 249 aa), MODMU_RS24515 (WP_014743101.1, 256 aa)
  (1) a 4-saturated-(3S)-3-hydroxyacyl-CoA = a (3E)-enoyl-CoA + H2O. (2) a (3S)-3-hydroxyacyl-CoA = a (2E)-enoyl-CoA + H2O; (R)-carnitinyl-CoA = crotonobetainyl-CoA + H2O
- CaiA, Acyl-CoA dehydrogenase (COG1960; EC 1.3.99.-): MODMU_RS00420 (WP_014738161.1, 542 aa), MODMU_RS01590 (WP_014738397.1, 680 aa), MODMU_RS06500 (WP_014739403.1, 392 aa), MODMU_RS06835 (WP_041795025.1, 384 aa), MODMU_RS07010 (WP_014739505.1, 384 aa), MODMU_RS08710 (WP_014739853.1, 408 aa), MODMU_RS10230 (WP_014740155.1, 378 aa), MODMU_RS10235 (WP_014740156.1, 391 aa), MODMU_RS19980 (WP_014742195.1, 355 aa), MODMU_RS19990 (WP_014742197.1, 387 aa), MODMU_RS20380 (WP_014742273.1, 381 aa), MODMU_RS22450 (WP_014742683.1, 384 aa), MODMU_RS24080 (WP_014743014.1, 596 aa), MODMU_RS25180 (WP_014743245.1, 398 aa), MODMU_RS25205 (WP_014743250.1, 328 aa), MODMU_RS25890 (WP_014743392.1, 403 aa), MODMU_RS29620 (WP_014741469.1, 332 aa)
- AcpP, Acyl carrier protein (COG0236): MODMU_RS00765 (WP_014738232.1, 579 aa), MODMU_RS08835 (WP_014739879.1, 81 aa)
Not found in this genome: FabA (COG0764)
